Organism: Streptomyces kanamyceticus. Proteins placed by automatic annotation (unreviewed entries).

Sub-pathway: L-homocysteine from S-adenosyl-L-homocysteine
Step 1 of 1: adenosylhomocysteinase (EC 3.13.2.1). Genes: ahcY (CP970_26450, A0A5J6GFS0)
  S-adenosyl-L-homocysteine + H2O = L-homocysteine + adenosine [RHEA:21708]

Pathway: L-homocysteine biosynthesis (amino-acid biosynthesis) in Streptomyces kanamyceticus.
